EMBL GEMs Microtetraspora malaysiensis NBRC 100735: Cell Envelope Biosynthesis
Organism: Microtetraspora malaysiensis NBRC 100735
92 reactions and 44 genes.
The model file names no subsystems; reactions are grouped by the subsystem or pathway that their identifiers have in BiGG, VMH, KEGG or MetaCyc, so a group may be only a fragment of its pathway.

- Acetoacetyl-ACP + H+ + NADPH <-> (3R)-3-Hydroxyacyl-[acyl-carrier protein] + NADP+ in the cytosol. 3-oxoacyl-[acyl-carrier-protein] reductase (n-C4:0) (EC 1.1.1.100), encoded by WP_067131080.1 or WP_067135674.1 or WP_067138907.1 or WP_067140778.1.
- (3R)-3-Hydroxyacyl-[acyl-carrier protein] -> But-2-enoyl-[acyl-carrier protein] + H2O in the cytosol. 3-hydroxyacyl-[acyl-carrier-protein] dehydratase (n-C4:0) (EC 4.2.1.58), no gene assigned.
- But-2-enoyl-[acyl-carrier protein] + H+ + NADH -> Butyryl-ACP (n-C4:0ACP) + NAD+ in the cytosol. Enoyl-[acyl-carrier-protein] reductase (NADH) (n-C4:0) (EC 2.3.1.-), encoded by WP_067129191.1.
- Butyryl-ACP (n-C4:0ACP) + H+ + Malonyl-[acyl-carrier protein] -> 3-Oxohexanoyl-[acyl-carrier protein] + Acyl carrier protein + CO2 in the cytosol. 3-oxoacyl-[acyl-carrier-protein] synthase (n-C6:0) (EC 2.3.1.86), encoded by WP_067130824.1.
- 3-Oxohexanoyl-[acyl-carrier protein] + H+ + NADPH <-> (R)-3-Hydroxyhexanoyl-[acyl-carrier protein] + NADP+ in the cytosol. 3-oxoacyl-[acyl-carrier-protein] reductase (n-C6:0) (EC 2.3.1.86), encoded by WP_067131080.1 or WP_067135674.1 or WP_067138907.1 or WP_067140778.1.
- (R)-3-Hydroxyhexanoyl-[acyl-carrier protein] -> H2O + Trans-Hex-2-enoyl-[acyl-carrier protein] in the cytosol. 3-hydroxyacyl-[acyl-carrier-protein] dehydratase (n-C6:0) (EC 4.2.1.59), no gene assigned.
- H+ + NADH + Trans-Hex-2-enoyl-[acyl-carrier protein] -> Hexanoyl-ACP (n-C6:0ACP) + NAD+ in the cytosol. Enoyl-[acyl-carrier-protein] reductase (NADH) (n-C6:0) (EC 2.3.1.-), encoded by WP_067129191.1.
- H+ + Hexanoyl-ACP (n-C6:0ACP) + Malonyl-[acyl-carrier protein] -> 3-Oxooctanoyl-[acyl-carrier protein] + Acyl carrier protein + CO2 in the cytosol. 3-oxoacyl-[acyl-carrier-protein] synthase (n-C8:0) (EC 2.3.1.86), encoded by WP_067130824.1.
- 3-Oxooctanoyl-[acyl-carrier protein] + H+ + NADPH <-> (R)-3-Hydroxyoctanoyl-[acyl-carrier protein] + NADP+ in the cytosol. 3-oxoacyl-[acyl-carrier-protein] reductase (n-C8:0) (EC 2.3.1.86), encoded by WP_067131080.1 or WP_067135674.1 or WP_067138907.1 or WP_067140778.1.
- Acyl carrier protein + ATP + Tetradecanoate (n-C14:0) -> AMP + Myristoyl-ACP (n-C14:0ACP) + Diphosphate in the cytosol. Acyl-[acyl-carrier-protein] synthetase (n-C14:0) (EC 6.2.1.20), encoded by WP_084259289.1.
- H+ + Malonyl-[acyl-carrier protein] + Myristoyl-ACP (n-C14:0ACP) -> 3-Oxohexadecanoyl-[acyl-carrier protein] + Acyl carrier protein + CO2 in the cytosol. 3-oxoacyl-[acyl-carrier-protein] synthase (n-C16:0) (EC 2.3.1.86), encoded by WP_067130824.1.
- 3-Oxohexadecanoyl-[acyl-carrier protein] + H+ + NADPH <-> R-3-hydroxypalmitoyl-[acyl-carrier protein] + NADP+ in the cytosol. 3-oxoacyl-[acyl-carrier-protein] reductase (n-C16:0) (EC 2.3.1.86), encoded by WP_067131080.1 or WP_067135674.1 or WP_067138907.1 or WP_067140778.1.
- R-3-hydroxypalmitoyl-[acyl-carrier protein] -> H2O + Trans-Hexadec-2-enoyl-[acyl-carrier protein] in the cytosol. 3-hydroxyacyl-[acyl-carrier-protein] dehydratase (n-C16:0) (EC 4.2.1.59), no gene assigned.
- H+ + NADH + Trans-Hexadec-2-enoyl-[acyl-carrier protein] -> NAD+ + Palmitoyl-ACP (n-C16:0ACP) in the cytosol. Enoyl-[acyl-carrier-protein] reductase (NADH) (n-C16:0) (EC 1.3.1.9), encoded by WP_067129191.1.
- H+ + Malonyl-[acyl-carrier protein] + Palmitoyl-ACP (n-C16:0ACP) -> 3-Oxooctadecanoyl-[acyl-carrier protein] + Acyl carrier protein + CO2 in the cytosol. 3-oxoacyl-[acyl-carrier-protein] synthase (n-C18:0) (EC 2.3.1.41), encoded by WP_067130824.1.
- 3-Oxooctadecanoyl-[acyl-carrier protein] + H+ + NADPH <-> (R)-3-Hydroxyoctadecanoyl-[acyl-carrier protein] + NADP+ in the cytosol. 3-oxoacyl-[acyl-carrier-protein] reductase (n-C18:0) (EC 1.1.1.100), encoded by WP_067131080.1 or WP_067135674.1 or WP_067138907.1 or WP_067140778.1.
- (R)-3-Hydroxyoctadecanoyl-[acyl-carrier protein] -> H2O + Trans-octadec-2-enoyl-[acyl-carrier protein] in the cytosol. 3-hydroxyacyl-[acyl-carrier-protein] dehydratase (n-C18:0) (EC 4.2.1.61), no gene assigned.
- H+ + NADH + Trans-octadec-2-enoyl-[acyl-carrier protein] -> NAD+ + Octadecanoyl-ACP (n-C18:0ACP) in the cytosol. Enoyl-[acyl-carrier-protein] reductase (NADH) (n-C18:0) (EC 1.3.1.9), encoded by WP_067129191.1.
- Acyl carrier protein + ATP + Tetradecenoate (n-C14:1) -> AMP + Diphosphate + Cis-tetradec-7-enoyl-[acyl-carrier protein] (n-C14:1) in the cytosol. Acyl-[acyl-carrier-protein] synthetase  (n-C14:1) (EC 6.2.1.20), encoded by WP_084259289.1.
- H+ + Malonyl-[acyl-carrier protein] + Cis-tetradec-7-enoyl-[acyl-carrier protein] (n-C14:1) -> 3-oxo-cis-palm-9-eoyl-[acyl-carrier protein] + Acyl carrier protein + CO2 in the cytosol. 3-oxoacyl-[acyl-carrier-protein] synthase (n-C16:1) (EC 2.3.1.41), encoded by WP_067130824.1.
- 3-oxo-cis-palm-9-eoyl-[acyl-carrier protein] + H+ + NADPH -> (R)-3-hydroxy-cis-palm-9-eoyl-[acyl-carrier protein] + NADP+ in the cytosol. 3-oxoacyl-[acyl-carrier-protein] reductase (n-C16:1) (EC 1.1.1.100), encoded by WP_067131080.1 or WP_067135674.1 or WP_067138907.1 or WP_067140778.1.
- (R)-3-hydroxy-cis-palm-9-eoyl-[acyl-carrier protein] -> H2O + Trans-3-cis-9-palmitoleoyl-[acyl-carrier protein] in the cytosol. 3-hydroxyacyl-[acyl-carrier-protein] dehydratase (n-C16:1) (EC 4.2.1.61), no gene assigned.
- H+ + NADH + Trans-3-cis-9-palmitoleoyl-[acyl-carrier protein] -> Cis-hexadec-9-enoyl-[acyl-carrier protein] (n-C16:1) + NAD+ in the cytosol. Enoyl-[acyl-carrier-protein] reductase (NADH) (n-C16:1) (EC 1.3.1.9), encoded by WP_067129191.1.
- H+ + Cis-hexadec-9-enoyl-[acyl-carrier protein] (n-C16:1) + Malonyl-[acyl-carrier protein] -> 3-oxo-cis-vacc-11-enoyl-[acyl-carrier protein] + Acyl carrier protein + CO2 in the cytosol. 3-oxoacyl-[acyl-carrier-protein] synthase (n-C18:1) (EC 2.3.1.179), encoded by WP_067130824.1.
- 3-oxo-cis-vacc-11-enoyl-[acyl-carrier protein] + H+ + NADPH -> (R)-3-hydroxy-cis-vacc-11-enoyl-[acyl-carrier protein] + NADP+ in the cytosol. 3-oxoacyl-[acyl-carrier-protein] reductase (n-C18:1) (EC 1.1.1.100), encoded by WP_067131080.1 or WP_067135674.1 or WP_067138907.1 or WP_067140778.1.
- (R)-3-hydroxy-cis-vacc-11-enoyl-[acyl-carrier protein] -> H2O + Trans-3-cis-11-vacceoyl-[acyl-carrier protein] in the cytosol. 3-hydroxyacyl-[acyl-carrier-protein] dehydratase (n-C18:1) (EC 4.2.1.61), no gene assigned.
- H+ + NADH + Trans-3-cis-11-vacceoyl-[acyl-carrier protein] -> NAD+ + Cis-octadec-11-enoyl-[acyl-carrier protein] (n-C18:1) in the cytosol. Enoyl-[acyl-carrier-protein] reductase (NADH) (n-C18:1) (EC 1.3.1.9), encoded by WP_067129191.1.
- Acyl carrier protein + ATP + Hexadecanoate (n-C16:0) -> AMP + Palmitoyl-ACP (n-C16:0ACP) + Diphosphate in the cytosol. Acyl-[acyl-carrier-protein] synthetase  (n-C16:0) (EC 6.2.1.20), encoded by WP_084259289.1.
- Acyl carrier protein + ATP + Hexadecenoate (n-C16:1) -> AMP + Cis-hexadec-9-enoyl-[acyl-carrier protein] (n-C16:1) + Diphosphate in the cytosol. Acyl-[acyl-carrier-protein] synthetase  (n-C16:1), encoded by WP_084259289.1.
- Acyl carrier protein + ATP + Octadecenoate (n-C18:1) -> AMP + Cis-octadec-11-enoyl-[acyl-carrier protein] (n-C18:1) + Diphosphate in the cytosol. Acyl-[acyl-carrier-protein] synthetase  (n-C18:1), encoded by WP_084259289.1.
- Acyl carrier protein + ATP + Octadecanoate (n-C18:0) -> AMP + Octadecanoyl-ACP (n-C18:0ACP) + Diphosphate in the cytosol. Acyl-[acyl-carrier-protein] synthetase  (n-C18:0) (EC 6.2.1.20), encoded by WP_084259289.1.
- Acyl carrier protein + ATP + Dodecanoate (n-C12:0) -> AMP + Dodecanoyl-ACP (n-C12:0ACP) + Diphosphate in the cytosol. Acyl-[acyl-carrier-protein] synthetase  (n-C12:0) (EC 6.2.1.), encoded by WP_084259289.1.
- Dodecanoyl-ACP (n-C12:0ACP) + H+ + Malonyl-[acyl-carrier protein] -> 3-Oxotetradecanoyl-[acyl-carrier protein] + Acyl carrier protein + CO2 in the cytosol. 3-oxoacyl-[acyl-carrier-protein] synthase (n-C14:0) (EC 2.3.1.86), encoded by WP_067130824.1.
- 3-Oxotetradecanoyl-[acyl-carrier protein] + H+ + NADPH <-> (R)-3-Hydroxytetradecanoyl-[acyl-carrier protein] + NADP+ in the cytosol. 3-oxoacyl-[acyl-carrier-protein] reductase (n-C14:0) (EC 2.3.1.86), encoded by WP_067131080.1 or WP_067135674.1 or WP_067138907.1 or WP_067140778.1.
- Acyl carrier protein + ATP + Decanoate (n-C10:0) -> AMP + Decanoyl-ACP (n-C10:0ACP) + Diphosphate in the cytosol. Acyl-[acyl-carrier-protein] synthetase  (n-C10:0) (EC 6.2.1.20), encoded by WP_084259289.1.
- Decanoyl-ACP (n-C10:0ACP) + H+ + Malonyl-[acyl-carrier protein] -> 3-Oxododecanoyl-[acyl-carrier protein] + Acyl carrier protein + CO2 in the cytosol. 3-oxoacyl-[acyl-carrier-protein] synthase (n-C12:0) (EC 2.3.1.86), encoded by WP_067130824.1.
- 3-Oxododecanoyl-[acyl-carrier protein] + H+ + NADPH <-> (R)-3-Hydroxydodecanoyl-[acyl-carrier protein] + NADP+ in the cytosol. 3-oxoacyl-[acyl-carrier-protein] reductase (n-C12:0) (EC 2.3.1.86), encoded by WP_067131080.1 or WP_067135674.1 or WP_067138907.1 or WP_067140778.1.
- Acyl carrier protein + ATP + Octanoate (n-C8:0) -> AMP + Octanoyl-ACP (n-C8:0ACP) + Diphosphate in the cytosol. Acyl-[acyl-carrier-protein] synthetase  (n-C8:0) (EC 6.2.1.), encoded by WP_084259289.1.
- H+ + Malonyl-[acyl-carrier protein] + Octanoyl-ACP (n-C8:0ACP) -> 3-Oxodecanoyl-[acyl-carrier protein] + Acyl carrier protein + CO2 in the cytosol. 3-oxoacyl-[acyl-carrier-protein] synthase (n-C10:0) (EC 2.3.1.86), encoded by WP_067130824.1.
- 3-Oxodecanoyl-[acyl-carrier protein] + H+ + NADPH <-> (R)-3-Hydroxydecanoyl-[acyl-carrier protein] + NADP+ in the cytosol. 3-oxoacyl-[acyl-carrier-protein] reductase (n-C10:0) (EC 2.3.1.86), encoded by WP_067131080.1 or WP_067135674.1 or WP_067138907.1 or WP_067140778.1.
- (R)-3-Hydroxydecanoyl-[acyl-carrier protein] -> H2O + Trans-Dec-2-enoyl-[acyl-carrier protein] in the cytosol. 3-hydroxyacyl-[acyl-carrier-protein] dehydratase (n-C10:0) (EC 4.2.1.59), no gene assigned.
- H+ + NADH + Trans-Dec-2-enoyl-[acyl-carrier protein] -> Decanoyl-ACP (n-C10:0ACP) + NAD+ in the cytosol. Enoyl-[acyl-carrier-protein] reductase (NADH) (n-C10:0) (EC 2.3.1.-), encoded by WP_067129191.1.
- Trans-Dec-2-enoyl-[acyl-carrier protein] <-> Cis-dec-3-enoyl-[acyl-carrier protein] (n-C10:1) in the cytosol. Trans-2-decenoyl-ACP isomerase, no gene assigned.
- Cis-dec-3-enoyl-[acyl-carrier protein] (n-C10:1) + H+ + Malonyl-[acyl-carrier protein] -> 3-oxo-cis-dodec-5-enoyl-[acyl-carrier protein] + Acyl carrier protein + CO2 in the cytosol. 3-oxoacyl-[acyl-carrier-protein] synthase (n-C12:1) (EC 2.3.1.41), encoded by WP_067130824.1.
- 3-oxo-cis-dodec-5-enoyl-[acyl-carrier protein] + H+ + NADPH -> (R)-3-hydroxy-cis-dodec-5-enoyl-[acyl-carrier protein] + NADP+ in the cytosol. 3-oxoacyl-[acyl-carrier-protein] reductase (n-C12:1) (EC 1.1.1.100), encoded by WP_067131080.1 or WP_067135674.1 or WP_067138907.1 or WP_067140778.1.
- (R)-3-hydroxy-cis-dodec-5-enoyl-[acyl-carrier protein] -> H2O + Trans-3-cis-5-dodecenoyl-[acyl-carrier protein] in the cytosol. 3-hydroxyacyl-[acyl-carrier-protein] dehydratase (n-C12:1) (EC 4.2.1.61), no gene assigned.
- H+ + NADH + Trans-3-cis-5-dodecenoyl-[acyl-carrier protein] -> Cis-dodec-5-enoyl-[acyl-carrier protein] (n-C12:1) + NAD+ in the cytosol. Enoyl-[acyl-carrier-protein] reductase (NADH) (n-C12:1) (EC 1.3.1.9), encoded by WP_067129191.1.
- Cis-dodec-5-enoyl-[acyl-carrier protein] (n-C12:1) + H+ + Malonyl-[acyl-carrier protein] -> 3-oxo-cis-myristol-7-eoyl-[acyl-carrier protein] + Acyl carrier protein + CO2 in the cytosol. 3-oxoacyl-[acyl-carrier-protein] synthase (n-C14:1) (EC 2.3.1.41), encoded by WP_067130824.1.
- 3-oxo-cis-myristol-7-eoyl-[acyl-carrier protein] + H+ + NADPH -> (R)-3-hydroxy-cis-myristol-7-eoyl-[acyl-carrier protein] + NADP+ in the cytosol. 3-oxoacyl-[acyl-carrier-protein] reductase (n-C14:1) (EC 1.1.1.100), encoded by WP_067131080.1 or WP_067135674.1 or WP_067138907.1 or WP_067140778.1.
- (R)-3-hydroxy-cis-myristol-7-eoyl-[acyl-carrier protein] -> H2O + Trans-3-cis-7-myristoleoyl-[acyl-carrier protein] in the cytosol. 3-hydroxyacyl-[acyl-carrier-protein] dehydratase (n-C14:1) (EC 4.2.1.61), no gene assigned.
- H+ + NADH + Trans-3-cis-7-myristoleoyl-[acyl-carrier protein] -> NAD+ + Cis-tetradec-7-enoyl-[acyl-carrier protein] (n-C14:1) in the cytosol. Enoyl-[acyl-carrier-protein] reductase (NADH) (n-C14:1) (EC 1.3.1.9), encoded by WP_067129191.1.
- 2 D-Alanine + ATP <-> ADP + D-Alanyl-D-alanine + H+ + Phosphate in the cytosol. D-alanine-D-alanine ligase (reversible) (EC 6.3.2.4), encoded by WP_067125408.1 or WP_067137575.1.
- D-Alanyl-D-alanine + ATP + UDP-N-acetylmuramoyl-L-alanyl-D-gamma-glutamyl-meso-2,6-diaminopimelate -> ADP + H+ + Phosphate + UDP-N-acetylmuramoyl-L-alanyl-D-glutamyl-meso-2,6-diaminopimeloyl-D-alanyl-D-alanine in the cytosol. UDP-N-acetylmuramoyl-L-alanyl-D-glutamyl-meso-2,6-diaminopimeloyl-D-alanyl-D-alanine synthetase (EC 6.3.2.10), encoded by WP_067128463.1.
- Undecaprenyl phosphate + UDP-N-acetylmuramoyl-L-alanyl-D-glutamyl-meso-2,6-diaminopimeloyl-D-alanyl-D-alanine -> Undecaprenyl-diphospho-N-acetylmuramoyl-L-alanyl-D-glutamyl-meso-2,6-diaminopimeloyl-D-alanyl-D-alanine + UMP in the cytosol. Phospho-N-acetylmuramoyl-pentapeptide-transferase (meso-2,6-diaminopimelate) (EC 2.7.8.13), encoded by WP_067128464.1.
- UDP-N-acetyl-D-glucosamine + Undecaprenyl-diphospho-N-acetylmuramoyl-L-alanyl-D-glutamyl-meso-2,6-diaminopimeloyl-D-alanyl-D-alanine -> H+ + Undecaprenyl-diphospho-N-acetylmuramoyl-(N-acetylglucosamine)-L-ala-D-glu-meso-2,6-diaminopimeloyl-D-ala-D-ala + UDP in the cytosol. UDP-N-acetylglucosamine-N-acetylmuramyl-(pentapeptide)pyrophosphoryl-undecaprenol N-acetylglucosamine transferase (EC 2.4.1.227), encoded by WP_067128470.1 or WP_067135734.1.
- ATP [cytosol] + CoA [cytosol] + Decanoate (n-C10:0) [periplasm] + H+ [periplasm] -> AMP [cytosol] + Decanoyl-CoA (n-C10:0CoA) [cytosol] + H+ [cytosol] + Diphosphate [cytosol]. Fatty-acid-CoA ligase (decanoate transport via vectoral Co-A coupling), encoded by WP_067133279.1 or WP_067133937.1 or WP_067135082.1 or WP_067138000.1 or WP_067139051.1.
- Decanoyl-CoA (n-C10:0CoA) + H2O -> CoA + Decanoate (n-C10:0) + H+ in the cytosol. Fatty-acid-CoA thioesterase (decanoate) (EC 3.1.2.2), encoded by WP_067142004.1.
- ATP [cytosol] + CoA [cytosol] + Dodecanoate (n-C12:0) [periplasm] + H+ [periplasm] -> AMP [cytosol] + Dodecanoyl-CoA (n-C12:0CoA) [cytosol] + H+ [cytosol] + Diphosphate [cytosol]. Fatty-acid-CoA ligase (dodecanoate transport via vectoral Co-A coupling), encoded by WP_067133279.1 or WP_067133937.1 or WP_067135082.1 or WP_067138000.1 or WP_067139051.1.
- Dodecanoyl-CoA (n-C12:0CoA) + H2O -> CoA + Dodecanoate (n-C12:0) + H+ in the cytosol. Fatty-acid-CoA thioesterase (dodecanoate) (EC 3.1.2.2), encoded by WP_067142004.1.
- ATP [cytosol] + CoA [cytosol] + H+ [periplasm] + Tetradecanoate (n-C14:0) [periplasm] -> AMP [cytosol] + H+ [cytosol] + Diphosphate [cytosol] + Tetradecanoyl-CoA (n-C14:0CoA) [cytosol]. Fatty-acid-CoA ligase (tetradecanoate transport via vectoral Co-A coupling), encoded by WP_067133279.1 or WP_067133937.1 or WP_067135082.1 or WP_067138000.1 or WP_067139051.1.
- H2O + Tetradecanoyl-CoA (n-C14:0CoA) -> CoA + H+ + Tetradecanoate (n-C14:0) in the cytosol. Fatty-acid-CoA thioesterase (tetradecanoate) (EC 3.1.2.2), encoded by WP_067142004.1.
- ATP [cytosol] + CoA [cytosol] + H+ [periplasm] + Tetradecenoate (n-C14:1) [periplasm] -> AMP [cytosol] + H+ [cytosol] + Diphosphate [cytosol] + Tetradecenoyl-CoA (n-C14:1CoA) [cytosol]. Fatty-acid-CoA ligase (tetradecenoate transport via vectoral Co-A coupling), encoded by WP_067133279.1 or WP_067133937.1 or WP_067135082.1 or WP_067138000.1 or WP_067139051.1.
- H2O + Tetradecenoyl-CoA (n-C14:1CoA) -> CoA + H+ + Tetradecenoate (n-C14:1) in the cytosol. Fatty-acid-CoA thioesterase (tetradecenoate), encoded by WP_067142004.1.
- ATP [cytosol] + CoA [cytosol] + H+ [periplasm] + Hexadecanoate (n-C16:0) [periplasm] -> AMP [cytosol] + H+ [cytosol] + Palmitoyl-CoA (n-C16:0CoA) [cytosol] + Diphosphate [cytosol]. Fatty-acid-CoA ligase (hexadecanoate transport via vectoral Co-A coupling), encoded by WP_067133279.1 or WP_067133937.1 or WP_067135082.1 or WP_067138000.1 or WP_067139051.1.
- H2O + Palmitoyl-CoA (n-C16:0CoA) -> CoA + H+ + Hexadecanoate (n-C16:0) in the cytosol. Fatty-acid-CoA thioesterase (hexadecanoate) (EC 3.1.2.22), encoded by WP_067142004.1.
- ATP [cytosol] + CoA [cytosol] + H+ [periplasm] + Hexadecenoate (n-C16:1) [periplasm] -> AMP [cytosol] + H+ [cytosol] + Hexadecenoyl-CoA (n-C16:1CoA) [cytosol] + Diphosphate [cytosol]. Fatty-acid-CoA ligase (hexadecenoate transport via vectoral Co-A coupling), encoded by WP_067133279.1 or WP_067133937.1 or WP_067135082.1 or WP_067138000.1 or WP_067139051.1.
- H2O + Hexadecenoyl-CoA (n-C16:1CoA) -> CoA + H+ + Hexadecenoate (n-C16:1) in the cytosol. Fatty-acid-CoA thioesterase (hexadecenoate), encoded by WP_067142004.1.
- ATP [cytosol] + CoA [cytosol] + H+ [periplasm] + Octadecanoate (n-C18:0) [periplasm] -> AMP [cytosol] + H+ [cytosol] + Diphosphate [cytosol] + Stearoyl-CoA (n-C18:0CoA) [cytosol]. Fatty-acid-CoA ligase (octadecanoate transport via vectoral Co-A coupling), encoded by WP_067133279.1 or WP_067133937.1 or WP_067135082.1 or WP_067138000.1 or WP_067139051.1.
- H2O + Stearoyl-CoA (n-C18:0CoA) -> CoA + H+ + Octadecanoate (n-C18:0) in the cytosol. Fatty-acid-CoA thioesterase (octadecanoate) (EC 3.1.2.2), encoded by WP_067142004.1.
- ATP [cytosol] + CoA [cytosol] + H+ [periplasm] + Octadecenoate (n-C18:1) [periplasm] -> AMP [cytosol] + H+ [cytosol] + Octadecenoyl-CoA (n-C18:1CoA) [cytosol] + Diphosphate [cytosol]. Fatty-acid-CoA ligase (octadecenoate transport via vectoral Co-A coupling), encoded by WP_067133279.1 or WP_067133937.1 or WP_067135082.1 or WP_067138000.1 or WP_067139051.1.
- H2O + Octadecenoyl-CoA (n-C18:1CoA) -> CoA + H+ + Octadecenoate (n-C18:1) in the cytosol. Fatty-acid-CoA thioesterase (octadecenoate), encoded by WP_067142004.1.
- ATP [cytosol] + CoA [cytosol] + H+ [periplasm] + Hexanoate (n-C6:0) [periplasm] -> AMP [cytosol] + H+ [cytosol] + Hexanoyl-CoA (n-C6:0CoA) [cytosol] + Diphosphate [cytosol]. Fatty-acid-CoA ligase (hexanoate transport via vectoral Co-A coupling), encoded by WP_067133279.1 or WP_067133937.1 or WP_067135082.1 or WP_067138000.1 or WP_067139051.1.
- H2O + Hexanoyl-CoA (n-C6:0CoA) -> CoA + H+ + Hexanoate (n-C6:0) in the cytosol. Fatty-acid-CoA thioesterase (hexanoate), encoded by WP_067142004.1.
- ATP [cytosol] + CoA [cytosol] + H+ [periplasm] + Octanoate (n-C8:0) [periplasm] -> AMP [cytosol] + H+ [cytosol] + Octanoyl-CoA (n-C8:0CoA) [cytosol] + Diphosphate [cytosol]. Fatty-acid-CoA ligase (octanoate transport via vectoral Co-A coupling), encoded by WP_067133279.1 or WP_067133937.1 or WP_067135082.1 or WP_067138000.1 or WP_067139051.1.
- H2O + Octanoyl-CoA (n-C8:0CoA) -> CoA + H+ + Octanoate (n-C8:0) in the cytosol. Fatty-acid-CoA thioesterase (octanoate), encoded by WP_067142004.1.
- Acetyl-CoA + D-Glucosamine 1-phosphate -> N-Acetyl-D-glucosamine 1-phosphate + CoA + H+ in the cytosol. Glucosamine-1-phosphate N-acetyltransferase (EC 2.3.1.157), encoded by WP_067135314.1.
- N-Acetyl-D-glucosamine 1-phosphate + H+ + UTP -> Diphosphate + UDP-N-acetyl-D-glucosamine in the cytosol. UDP-N-acetylglucosamine diphosphorylase (EC 2.7.7.23), encoded by WP_067135314.1.
- Phosphoenolpyruvate + UDP-N-acetyl-D-glucosamine -> Phosphate + UDP-N-acetyl-3-O-(1-carboxyvinyl)-D-glucosamine in the cytosol. UDP-N-acetylglucosamine 1-carboxyvinyltransferase (EC 2.5.1.7), encoded by WP_067128517.1 or WP_067137809.1.
- H+ + NADPH + UDP-N-acetyl-3-O-(1-carboxyvinyl)-D-glucosamine -> NADP+ + UDP-N-acetylmuramate in the cytosol. UDP-N-acetylenolpyruvoylglucosamine reductase (EC 1.3.1.98), encoded by WP_067142654.1.
- L-Alanine + ATP + UDP-N-acetylmuramate -> ADP + H+ + Phosphate + UDP-N-acetylmuramoyl-L-alanine in the cytosol. UDP-N-acetylmuramoyl-L-alanine synthetase (EC 6.3.2.8), encoded by WP_067128478.1.
- ATP + D-Glutamate + UDP-N-acetylmuramoyl-L-alanine -> ADP + H+ + Phosphate + UDP-N-acetylmuramoyl-L-alanyl-D-glutamate in the cytosol. UDP-N-acetylmuramoyl-L-alanyl-D-glutamate synthetase (EC 6.3.2.9), encoded by WP_067128465.1.
- Meso-2,6-Diaminoheptanedioate + ATP + UDP-N-acetylmuramoyl-L-alanyl-D-glutamate -> ADP + H+ + Phosphate + UDP-N-acetylmuramoyl-L-alanyl-D-gamma-glutamyl-meso-2,6-diaminopimelate in the cytosol. UDP-N-acetylmuramoyl-L-alanyl-D-glutamyl-meso-2,6-diaminopimelate synthetase (EC 6.3.2.13), encoded by WP_067128460.1 or WP_067143069.1.
- D-Glucose 1-phosphate + H+ + UTP -> Diphosphate + UDPglucose in the cytosol. UTP-glucose-1-phosphate uridylyltransferase (irreversible) (EC 2.7.7.9), encoded by WP_067129428.1 or WP_067140837.1.
- H2O + 2 NAD+ + UDPglucose -> 3 H+ + 2 NADH + UDP-D-glucuronate in the cytosol. UDPglucose 6-dehydrogenase (EC 1.1.1.22), encoded by WP_067127951.1 or WP_067129486.1 or WP_067137959.1.
- D-Fructose 6-phosphate + L-Glutamine -> D-Glucosamine 6-phosphate + L-Glutamate in the cytosol. Glutamine-fructose-6-phosphate transaminase (EC 2.6.1.16), encoded by WP_067129299.1 or WP_067134286.1.
- D-Glucosamine 1-phosphate <-> D-Glucosamine 6-phosphate in the cytosol. Phosphoglucosamine mutase (EC 5.4.2.10), no gene assigned.
- D-Glutamate <-> L-Glutamate in the cytosol. Glutamate racemase (EC 5.1.1.3), encoded by WP_084258266.1.
- GDP + H+ + D-Mannose 1-phosphate -> GDP-D-mannose + Phosphate in the cytosol. Mannose-1-phosphate guanylyltransferase (GDP) (EC 2.7.7.22), encoded by WP_084258748.1.
- GDP-D-mannose + H2O -> GDP + H+ + D-Mannose in the cytosol. GDP-mannose mannosyl hydrolase, no gene assigned.
- H2O + 1D-myo-Inositol 1-phosphate -> Myo-Inositol + Phosphate in the cytosol. Myo-inositol 1-phosphatase (EC 3.1.3.25), encoded by WP_067131136.1 or WP_067139313.1 or WP_067144330.1.
- DTDP-4-dehydro-6-deoxy-L-mannose + H+ + NADPH -> DTDP-L-rhamnose + NADP+ in the cytosol. DTDP-4-dehydrorhamnose reductase (EC 1.1.1.133), encoded by WP_067126952.1.
- H2O + Undecaprenyl diphosphate -> H+ + Phosphate + Undecaprenyl phosphate in the cytosol. Undecaprenyl-diphosphatase, encoded by WP_067131705.1 or WP_084258692.1 or WP_084258856.1 or WP_084259481.1.

Genes: WP_067131080.1, WP_067135674.1, WP_067138907.1, WP_067140778.1, WP_067130824.1, WP_084259289.1, WP_067125408.1, WP_067137575.1, WP_067129191.1, WP_067142004.1, WP_067133279.1, WP_067133937.1, WP_067135082.1, WP_067138000.1, WP_067139051.1, WP_067135314.1, WP_067129428.1, WP_067140837.1, WP_067129299.1, WP_067134286.1, WP_084258266.1, WP_084258748.1, WP_067131136.1, WP_067139313.1, WP_067144330.1, WP_067128464.1, WP_067126952.1, WP_067128460.1, WP_067143069.1, WP_067128517.1, WP_067137809.1, WP_067128470.1, WP_067135734.1, WP_067128465.1, WP_067128478.1, WP_067142654.1, WP_067131705.1, WP_084258692.1, WP_084258856.1, WP_084259481.1, WP_067127951.1, WP_067129486.1, WP_067137959.1, WP_067128463.1